Organism: Glycine max
Source: PlantRegMap
Method: promoter scan with the factor's binding motif, no further support

Genes with the motif in their promoter (1057):
Glyma.01G003900, Glyma.01G017900, Glyma.01G030300, Glyma.01G031600, Glyma.01G034000, Glyma.01G040900, Glyma.01G048700, Glyma.01G065300, Glyma.01G074000, Glyma.01G083000, Glyma.01G083600, Glyma.01G088800, Glyma.01G096700, Glyma.01G098500, Glyma.01G107100, Glyma.01G109400, Glyma.01G120800, Glyma.01G123100, Glyma.01G125300, Glyma.01G139800, Glyma.01G141000, Glyma.01G142100, Glyma.01G146800, Glyma.01G150400, Glyma.01G153500,
Glyma.01G158700, Glyma.01G164700, Glyma.01G174700, Glyma.01G192900, Glyma.01G194500, Glyma.01G200200, Glyma.01G204400, Glyma.01G205000, Glyma.01G209400, Glyma.01G218300, Glyma.01G232600, Glyma.01G233500, Glyma.01G237300, Glyma.02G002400, Glyma.02G005900, Glyma.02G006300, Glyma.02G006800, Glyma.02G008000, Glyma.02G011900, Glyma.02G013000, Glyma.02G021500, Glyma.02G023800, Glyma.02G030300, Glyma.02G042500, Glyma.02G053600,
Glyma.02G069700, Glyma.02G081800, Glyma.02G085500, Glyma.02G086100, Glyma.02G089500, Glyma.02G092200, Glyma.02G100500, Glyma.02G103300, Glyma.02G106000, Glyma.02G109500, Glyma.02G115500, Glyma.02G127200, Glyma.02G129600, Glyma.02G139100, Glyma.02G139600, Glyma.02G142500, Glyma.02G145700, Glyma.02G160500, Glyma.02G161700, Glyma.02G170400, Glyma.02G173200, Glyma.02G176000, Glyma.02G176700, Glyma.02G177000, Glyma.02G177600,
Glyma.02G180600, Glyma.02G182600, Glyma.02G184500, Glyma.02G185600, Glyma.02G188800, Glyma.02G192100, Glyma.02G196600, Glyma.02G209500, Glyma.02G214000, Glyma.02G214900, Glyma.02G222000, Glyma.02G227900, Glyma.02G228000, Glyma.02G236000, Glyma.02G236600, Glyma.02G251400, Glyma.02G255100, Glyma.02G264000, Glyma.02G264100, Glyma.02G264600, Glyma.02G265900, Glyma.02G272200, Glyma.02G272900, Glyma.02G284500, Glyma.02G290900,
Glyma.02G292800, Glyma.02G298500, Glyma.02G300200, Glyma.03G000100, Glyma.03G001700, Glyma.03G007700, Glyma.03G008800, Glyma.03G035800, Glyma.03G044300, Glyma.03G047600, Glyma.03G051200, Glyma.03G055000, Glyma.03G072400, Glyma.03G087500, Glyma.03G088400, Glyma.03G088700, Glyma.03G094700, Glyma.03G095100, Glyma.03G101600, Glyma.03G106200, Glyma.03G108400, Glyma.03G111700, Glyma.03G112800, Glyma.03G113900, Glyma.03G154200,
Glyma.03G155100, Glyma.03G160100, Glyma.03G172900, Glyma.03G178600, Glyma.03G179300, Glyma.03G181100, Glyma.03G183300, Glyma.03G190600, Glyma.03G192700, Glyma.03G196300, Glyma.03G196700, Glyma.03G196800, Glyma.03G197600, Glyma.03G202600, Glyma.03G204000, Glyma.03G206400, Glyma.03G208400, Glyma.03G214100, Glyma.03G214800, Glyma.03G217000, Glyma.03G218400, Glyma.03G225200, Glyma.03G230700, Glyma.03G246700, Glyma.03G250500,
Glyma.03G251400, Glyma.03G254400, Glyma.03G263900, Glyma.04G004900, Glyma.04G006300, Glyma.04G013600, Glyma.04G020700, Glyma.04G032700, Glyma.04G036100, Glyma.04G040100, Glyma.04G045000, Glyma.04G048800, Glyma.04G056700, Glyma.04G058800, Glyma.04G059100, Glyma.04G062800, Glyma.04G068000, Glyma.04G069100, Glyma.04G071800, Glyma.04G083100, Glyma.04G092500, Glyma.04G097000, Glyma.04G098100, Glyma.04G099700, Glyma.04G101900,
Glyma.04G115600, Glyma.04G126000, Glyma.04G126300, Glyma.04G133400, Glyma.04G136500, Glyma.04G137100, Glyma.04G152700, Glyma.04G158300, Glyma.04G160900, Glyma.04G165800, Glyma.04G168600, Glyma.04G170000, Glyma.04G175500, Glyma.04G175800, Glyma.04G179000, Glyma.04G179400, Glyma.04G180200, Glyma.04G192900, Glyma.04G195300, Glyma.04G199300, Glyma.04G202100, Glyma.04G203900, Glyma.04G212900, Glyma.04G222300, Glyma.04G250800,
Glyma.04G253000, Glyma.04G256500, Glyma.05G002100, Glyma.05G005600, Glyma.05G007000, Glyma.05G008900, Glyma.05G009700, Glyma.05G011900, Glyma.05G015500, Glyma.05G020800, Glyma.05G020900, Glyma.05G039000, Glyma.05G039200, Glyma.05G039300, Glyma.05G043300, Glyma.05G048800, Glyma.05G049200, Glyma.05G054400, Glyma.05G072400, Glyma.05G073400, Glyma.05G078000, Glyma.05G083200, Glyma.05G084800, Glyma.05G090000, Glyma.05G099300,
Glyma.05G101800, Glyma.05G102200, Glyma.05G107200, Glyma.05G108200, Glyma.05G116500, Glyma.05G124600, Glyma.05G126100, Glyma.05G128800, Glyma.05G130900, Glyma.05G131000, Glyma.05G132000, Glyma.05G138200, Glyma.05G144100, Glyma.05G147500, Glyma.05G153700, Glyma.05G163000, Glyma.05G177600, Glyma.05G179200, Glyma.05G180900, Glyma.05G187500, Glyma.05G198900, Glyma.05G219400, Glyma.05G224700, Glyma.05G227800, Glyma.05G228600,
Glyma.05G232700, Glyma.05G233000, Glyma.05G233200, Glyma.06G002700, Glyma.06G005500, Glyma.06G009900, Glyma.06G018800, Glyma.06G024900, Glyma.06G025300, Glyma.06G025800, Glyma.06G027400, Glyma.06G032600, Glyma.06G046600, Glyma.06G052400, Glyma.06G061600, Glyma.06G070500, Glyma.06G071700, Glyma.06G074200, Glyma.06G085700, Glyma.06G090900, Glyma.06G093200, Glyma.06G098200, Glyma.06G108900, Glyma.06G112000, Glyma.06G112800,
Glyma.06G116400, Glyma.06G124400, Glyma.06G125600, Glyma.06G127800, Glyma.06G139800, Glyma.06G140900, Glyma.06G148100, Glyma.06G149900, Glyma.06G170700, Glyma.06G175500, Glyma.06G184500, Glyma.06G185200, Glyma.06G191500, Glyma.06G192000, Glyma.06G195200, Glyma.06G195800, Glyma.06G196700, Glyma.06G205000, Glyma.06G209000, Glyma.06G214000, Glyma.06G226400, Glyma.06G231600, Glyma.06G246900, Glyma.06G247900, Glyma.06G255800,
Glyma.06G258200, Glyma.06G262600, Glyma.06G263800, Glyma.06G289700, Glyma.06G291300, Glyma.06G291400, Glyma.06G305700, Glyma.06G306900, Glyma.06G307600, Glyma.06G308600, Glyma.06G309200, Glyma.06G315100, Glyma.06G324800, Glyma.07G006800, Glyma.07G007600, Glyma.07G025100, Glyma.07G027600, Glyma.07G032000, Glyma.07G033400, Glyma.07G039000, Glyma.07G046200, Glyma.07G049700, Glyma.07G049800, Glyma.07G065500, Glyma.07G065600,
Glyma.07G074600, Glyma.07G081500, Glyma.07G110400, Glyma.07G112200, Glyma.07G113700, Glyma.07G116400, Glyma.07G120900, Glyma.07G134700, Glyma.07G138400, Glyma.07G144800, Glyma.07G146700, Glyma.07G154300, Glyma.07G157700, Glyma.07G162500, Glyma.07G166100, Glyma.07G170000, Glyma.07G172200, Glyma.07G176200, Glyma.07G182100, Glyma.07G185400, Glyma.07G194600, Glyma.07G194700, Glyma.07G197800, Glyma.07G200700, Glyma.07G212500,
Glyma.07G217100, Glyma.07G217400, Glyma.07G217500, Glyma.07G218100, Glyma.07G228500, Glyma.07G244800, Glyma.07G260700, Glyma.07G262700, Glyma.07G263400, Glyma.07G272000, Glyma.08G010300, Glyma.08G013500, Glyma.08G024500, Glyma.08G031500, Glyma.08G034800, Glyma.08G039900, Glyma.08G042900, Glyma.08G043500, Glyma.08G044300, Glyma.08G047400, Glyma.08G048700, Glyma.08G063800, Glyma.08G066100, Glyma.08G066300, Glyma.08G071200,
Glyma.08G072900, Glyma.08G089500, Glyma.08G091600, Glyma.08G097000, Glyma.08G107700, Glyma.08G119300, Glyma.08G122400, Glyma.08G130000, Glyma.08G136900, Glyma.08G140600, Glyma.08G144400, Glyma.08G146200, Glyma.08G150900, Glyma.08G151600, Glyma.08G157000, Glyma.08G159800, Glyma.08G179300, Glyma.08G180600, Glyma.08G201000, Glyma.08G208100, Glyma.08G208600, Glyma.08G209300, Glyma.08G214800, Glyma.08G220200, Glyma.08G227300,
Glyma.08G239800, Glyma.08G244000, Glyma.08G254100, Glyma.08G254700, Glyma.08G255800, Glyma.08G262300, Glyma.08G264500, Glyma.08G269000, Glyma.08G269800, Glyma.08G278500, Glyma.08G286700, Glyma.08G288200, Glyma.08G296200, Glyma.08G297900, Glyma.08G299800, Glyma.08G300500, Glyma.08G300600, Glyma.08G301200, Glyma.08G302900, Glyma.08G305500, Glyma.08G308500, Glyma.08G322200, Glyma.08G331000, Glyma.08G331300, Glyma.08G331600,
Glyma.08G331700, Glyma.08G344400, Glyma.08G351000, Glyma.08G351500, Glyma.08G355300, Glyma.08G357900, Glyma.08G359200, Glyma.08G359300, Glyma.08G361000, Glyma.08G361300, Glyma.08G365100, Glyma.09G025700, Glyma.09G028000, Glyma.09G028700, Glyma.09G029700, Glyma.09G032200, Glyma.09G033900, Glyma.09G036700, Glyma.09G038800, Glyma.09G044900, Glyma.09G060700, Glyma.09G066500, Glyma.09G067000, Glyma.09G074900, Glyma.09G076400,
Glyma.09G078600, Glyma.09G078900, Glyma.09G087100, Glyma.09G096500, Glyma.09G096900, Glyma.09G103300, Glyma.09G112400, Glyma.09G118900, Glyma.09G125600, Glyma.09G133400, Glyma.09G140800, Glyma.09G144100, Glyma.09G149500, Glyma.09G150700, Glyma.09G154000, Glyma.09G167100, Glyma.09G171000, Glyma.09G186400, Glyma.09G186800, Glyma.09G204400, Glyma.09G228700, Glyma.09G246400, Glyma.09G273600, Glyma.09G279500, Glyma.09G283600,
Glyma.10G006500, Glyma.10G012500, Glyma.10G018000, Glyma.10G023700, Glyma.10G027100, Glyma.10G029600, Glyma.10G035300, Glyma.10G041400, Glyma.10G041800, Glyma.10G044100, Glyma.10G045400, Glyma.10G052800, Glyma.10G057400, Glyma.10G062600, Glyma.10G065300, Glyma.10G067800, Glyma.10G070100, Glyma.10G074500, Glyma.10G078100, Glyma.10G080100, Glyma.10G081100, Glyma.10G082400, Glyma.10G089900, Glyma.10G099600, Glyma.10G103500,
Glyma.10G111100, Glyma.10G112000, Glyma.10G112500, Glyma.10G112800, Glyma.10G125000, Glyma.10G137600, Glyma.10G139000, Glyma.10G148000, Glyma.10G155300, Glyma.10G155800, Glyma.10G160100, Glyma.10G160700, Glyma.10G161300, Glyma.10G169500, Glyma.10G172300, Glyma.10G174600, Glyma.10G177800, Glyma.10G184000, Glyma.10G185500, Glyma.10G194100, Glyma.10G196700, Glyma.10G199400, Glyma.10G203000, Glyma.10G219300, Glyma.10G219600,
Glyma.10G232100, Glyma.10G260000, Glyma.10G264000, Glyma.10G266500, Glyma.10G272500, Glyma.10G275200, Glyma.10G284600, Glyma.10G285400, Glyma.10G285500, Glyma.11G011700, Glyma.11G016100, Glyma.11G016900, Glyma.11G019200, Glyma.11G042100, Glyma.11G044000, Glyma.11G045900, Glyma.11G047000, Glyma.11G062200, Glyma.11G068400, Glyma.11G072000, Glyma.11G078900, Glyma.11G094900, Glyma.11G108200, Glyma.11G110200, Glyma.11G111200,
Glyma.11G113100, Glyma.11G121800, Glyma.11G142000, Glyma.11G151200, Glyma.11G152100, Glyma.11G153200, Glyma.11G156200, Glyma.11G160900, Glyma.11G167300, Glyma.11G167700, Glyma.11G180300, Glyma.11G180800, Glyma.11G182500, Glyma.11G198800, Glyma.11G199100, Glyma.11G199900, Glyma.11G203900, Glyma.11G211200, Glyma.11G212600, Glyma.11G220300, Glyma.11G225200, Glyma.11G225300, Glyma.11G230800, Glyma.11G232000, Glyma.11G233900,
Glyma.11G246700, Glyma.11G253800, Glyma.11G256500, Glyma.12G004800, Glyma.12G007200, Glyma.12G008000, Glyma.12G011100, Glyma.12G012000, Glyma.12G012100, Glyma.12G025900, Glyma.12G038300, Glyma.12G039900, Glyma.12G043200, Glyma.12G050400, Glyma.12G072200, Glyma.12G079000, Glyma.12G082900, Glyma.12G091500, Glyma.12G093200, Glyma.12G118400, Glyma.12G119000, Glyma.12G122100, Glyma.12G128700, Glyma.12G160100, Glyma.12G164500,
Glyma.12G182400, Glyma.12G183600, Glyma.12G196400, Glyma.12G203400, Glyma.12G222100, Glyma.12G231600, Glyma.13G007900, Glyma.13G008200, Glyma.13G011000, Glyma.13G026600, Glyma.13G029700, Glyma.13G035600, Glyma.13G040200, Glyma.13G044000, Glyma.13G044700, Glyma.13G045900, Glyma.13G054600, Glyma.13G064600, Glyma.13G066100, Glyma.13G077200, Glyma.13G078300, Glyma.13G083800, Glyma.13G085800, Glyma.13G085900, Glyma.13G088400,
Glyma.13G108700, Glyma.13G118500, Glyma.13G128300, Glyma.13G132200, Glyma.13G132800, Glyma.13G133100, Glyma.13G135800, Glyma.13G138300, Glyma.13G140000, Glyma.13G140100, Glyma.13G156900, Glyma.13G161200, Glyma.13G164600, Glyma.13G166000, Glyma.13G174700, Glyma.13G186200, Glyma.13G186700, Glyma.13G194900, Glyma.13G201600, Glyma.13G206100, Glyma.13G207200, Glyma.13G207300, Glyma.13G212500, Glyma.13G215300, Glyma.13G217300,
Glyma.13G218200, Glyma.13G222700, Glyma.13G224800, Glyma.13G225700, Glyma.13G229300, Glyma.13G237800, Glyma.13G238600, Glyma.13G239200, Glyma.13G240200, Glyma.13G253300, Glyma.13G256000, Glyma.13G257200, Glyma.13G260700, Glyma.13G266000, Glyma.13G276100, Glyma.13G288100, Glyma.13G292200, Glyma.13G297000, Glyma.13G303700, Glyma.13G304000, Glyma.13G305200, Glyma.13G312000, Glyma.13G315500, Glyma.13G322500, Glyma.13G327200,
Glyma.13G329900, Glyma.13G348200, Glyma.13G354400, Glyma.13G358100, Glyma.13G360900, Glyma.13G367700, Glyma.13G367900, Glyma.13G369000, Glyma.13G369600, Glyma.13G371100, Glyma.14G009800, Glyma.14G013300, Glyma.14G013400, Glyma.14G019800, Glyma.14G021400, Glyma.14G025000, Glyma.14G026500, Glyma.14G027600, Glyma.14G043800, Glyma.14G047400, Glyma.14G050700, Glyma.14G051800, Glyma.14G052000, Glyma.14G052500, Glyma.14G058700,
Glyma.14G063200, Glyma.14G073000, Glyma.14G081300, Glyma.14G083100, Glyma.14G083200, Glyma.14G110100, Glyma.14G113100, Glyma.14G114700, Glyma.14G116300, Glyma.14G119200, Glyma.14G121200, Glyma.14G130900, Glyma.14G131900, Glyma.14G137100, Glyma.14G139800, Glyma.14G140500, Glyma.14G143000, Glyma.14G150100, Glyma.14G151100, Glyma.14G156700, Glyma.14G156800, Glyma.14G172000, Glyma.14G174800, Glyma.14G176300, Glyma.14G179100,
Glyma.14G182700, Glyma.14G188200, Glyma.14G190300, Glyma.14G209200, Glyma.14G209300, Glyma.14G217900, Glyma.14G222300, Glyma.15G004800, Glyma.15G005200, Glyma.15G005800, Glyma.15G012000, Glyma.15G017100, Glyma.15G017900, Glyma.15G019800, Glyma.15G026600, Glyma.15G033400, Glyma.15G034700, Glyma.15G037000, Glyma.15G037700, Glyma.15G044100, Glyma.15G044700, Glyma.15G050700, Glyma.15G051200, Glyma.15G053100, Glyma.15G054400,
Glyma.15G061900, Glyma.15G063100, Glyma.15G074100, Glyma.15G077300, Glyma.15G083300, Glyma.15G107600, Glyma.15G111000, Glyma.15G113000, Glyma.15G116100, Glyma.15G124900, Glyma.15G128400, Glyma.15G133400, Glyma.15G137300, Glyma.15G138600, Glyma.15G140600, Glyma.15G141600, Glyma.15G141800, Glyma.15G141900, Glyma.15G142000, Glyma.15G144700, Glyma.15G148600, Glyma.15G153200, Glyma.15G159400, Glyma.15G163300, Glyma.15G172500,
Glyma.15G175900, Glyma.15G184800, Glyma.15G190000, Glyma.15G193100, Glyma.15G203700, Glyma.15G209400, Glyma.15G209500, Glyma.15G209700, Glyma.15G210700, Glyma.15G210900, Glyma.15G216500, Glyma.15G218800, Glyma.15G219400, Glyma.15G220600, Glyma.15G221800, Glyma.15G223100, Glyma.15G224300, Glyma.15G241500, Glyma.15G241800, Glyma.15G241900, Glyma.15G245700, Glyma.15G246500, Glyma.15G248100, Glyma.15G250400, Glyma.15G255900,
Glyma.15G262300, Glyma.15G269800, Glyma.15G269900, Glyma.15G272400, Glyma.15G275100, Glyma.16G017500, Glyma.16G030000, Glyma.16G035700, Glyma.16G043600, Glyma.16G050600, Glyma.16G057200, Glyma.16G060800, Glyma.16G077700, Glyma.16G087400, Glyma.16G093700, Glyma.16G100600, Glyma.16G107400, Glyma.16G108500, Glyma.16G108800, Glyma.16G112300, Glyma.16G114600, Glyma.16G118600, Glyma.16G125700, Glyma.16G128500, Glyma.16G130700,
Glyma.16G131100, Glyma.16G133400, Glyma.16G139900, Glyma.16G147100, Glyma.16G149300, Glyma.16G155200, Glyma.16G161700, Glyma.16G162900, Glyma.16G166100, Glyma.16G181900, Glyma.16G191200, Glyma.16G194600, Glyma.16G209500, Glyma.16G221900, Glyma.17G007000, Glyma.17G009000, Glyma.17G013300, Glyma.17G017600, Glyma.17G031700, Glyma.17G034900, Glyma.17G042200, Glyma.17G048500, Glyma.17G048700, Glyma.17G054200, Glyma.17G075200,
Glyma.17G095400, Glyma.17G101900, Glyma.17G104500, Glyma.17G115500, Glyma.17G115700, Glyma.17G117100, Glyma.17G128700, Glyma.17G131100, Glyma.17G133500, Glyma.17G138900, Glyma.17G140300, Glyma.17G145700, Glyma.17G150100, Glyma.17G152600, Glyma.17G158900, Glyma.17G159900, Glyma.17G165100, Glyma.17G175200, Glyma.17G176300, Glyma.17G177200, Glyma.17G186600, Glyma.17G189800, Glyma.17G192300, Glyma.17G196400, Glyma.17G197500,
Glyma.17G199300, Glyma.17G203500, Glyma.17G223200, Glyma.17G229900, Glyma.17G231000, Glyma.17G234200, Glyma.17G240200, Glyma.17G241400, Glyma.17G245800, Glyma.17G262500, Glyma.18G004000, Glyma.18G009800, Glyma.18G012000, Glyma.18G019200, Glyma.18G023500, Glyma.18G032000, Glyma.18G035500, Glyma.18G035600, Glyma.18G051300, Glyma.18G058900, Glyma.18G067200, Glyma.18G070500, Glyma.18G079900, Glyma.18G093300, Glyma.18G093500,
Glyma.18G093800, Glyma.18G096900, Glyma.18G097000, Glyma.18G100200, Glyma.18G101300, Glyma.18G107400, Glyma.18G116800, Glyma.18G120800, Glyma.18G120900, Glyma.18G123900, Glyma.18G128200, Glyma.18G131600, Glyma.18G139600, Glyma.18G147900, Glyma.18G154900, Glyma.18G157300, Glyma.18G157800, Glyma.18G165300, Glyma.18G165400, Glyma.18G165500, Glyma.18G172300, Glyma.18G175900, Glyma.18G176400, Glyma.18G177200, Glyma.18G184200,
Glyma.18G192100, Glyma.18G192700, Glyma.18G193000, Glyma.18G196300, Glyma.18G203000, Glyma.18G204000, Glyma.18G207500, Glyma.18G207900, Glyma.18G213200, Glyma.18G225800, Glyma.18G235500, Glyma.18G238700, Glyma.18G241200, Glyma.18G265800, Glyma.18G284600, Glyma.18G287100, Glyma.18G287700, Glyma.18G293600, Glyma.18G294700, Glyma.18G298400, Glyma.19G004400, Glyma.19G004500, Glyma.19G007600, Glyma.19G008200, Glyma.19G014600,
Glyma.19G022700, Glyma.19G032600, Glyma.19G033400, Glyma.19G036900, Glyma.19G049100, Glyma.19G062100, Glyma.19G063200, Glyma.19G077700, Glyma.19G079900, Glyma.19G084100, Glyma.19G092700, Glyma.19G095900, Glyma.19G110600, Glyma.19G156000, Glyma.19G164400, Glyma.19G167900, Glyma.19G169900, Glyma.19G173800, Glyma.19G176900, Glyma.19G179500, Glyma.19G181100, Glyma.19G183500, Glyma.19G184100, Glyma.19G191600, Glyma.19G192100,
Glyma.19G205600, Glyma.19G207100, Glyma.19G210600, Glyma.19G210700, Glyma.19G213600, Glyma.19G215200, Glyma.19G219300, Glyma.19G222200, Glyma.19G223200, Glyma.19G227400, Glyma.19G232400, Glyma.19G238500, Glyma.19G238900, Glyma.19G243200, Glyma.19G254900, Glyma.19G258400, Glyma.19G261800, Glyma.19G262100, Glyma.20G007500, Glyma.20G011300, Glyma.20G013900, Glyma.20G023000, Glyma.20G025600, Glyma.20G026700, Glyma.20G040800,
Glyma.20G047400, Glyma.20G048700, Glyma.20G049700, Glyma.20G054100, Glyma.20G057800, Glyma.20G060200, Glyma.20G060900, Glyma.20G067200, Glyma.20G072500, Glyma.20G077300, Glyma.20G078500, Glyma.20G081300, Glyma.20G082200, Glyma.20G090000, Glyma.20G092700, Glyma.20G103500, Glyma.20G103600, Glyma.20G104700, Glyma.20G109800, Glyma.20G112200, Glyma.20G112800, Glyma.20G114600, Glyma.20G117100, Glyma.20G128500, Glyma.20G133200,
Glyma.20G135900, Glyma.20G137400, Glyma.20G142600, Glyma.20G143400, Glyma.20G146200, Glyma.20G148200, Glyma.20G156600, Glyma.20G158100, Glyma.20G165500, Glyma.20G166200, Glyma.20G172100, Glyma.20G177500, Glyma.20G180300, Glyma.20G189400, Glyma.20G204100, Glyma.20G204900, Glyma.20G214600, Glyma.20G215700, Glyma.20G216300, Glyma.20G226800, Glyma.20G237600, Glyma.20G238100, Glyma.20G246600, Glyma.20G246700, Glyma.U000400,
Glyma.U006700, Glyma.U008000, Glyma.U015300, Glyma.U023100, Glyma.U032400, Glyma.U042800, Glyma.U044300

Regulon: Glyma.17G154100 targets
